Organism: Nitrosomonas halophila. Proteins placed by automatic annotation (unreviewed entries).

Sub-pathway: pyridoxine 5'-phosphate from D-erythrose 4-phosphate
Step 3 of 5: phosphoserine transaminase (EC 2.6.1.52). Genes: serC (SAMN05421881_100726, A0A1H3E5K7)
  4-(phosphooxy)-L-threonine + 2-oxoglutarate = (R)-3-hydroxy-2-oxo-4-phosphooxybutanoate + L-glutamate [RHEA:16573]
  O-phospho-L-serine + 2-oxoglutarate = 3-phosphooxypyruvate + L-glutamate [RHEA:14329]
Step 4 of 5: 4-hydroxythreonine-4-phosphate dehydrogenase (EC 1.1.1.262). Genes: pdxA (SAMN05421881_10779, A0A1H3NNQ3)
  4-(phosphooxy)-L-threonine + NAD(+) = 3-amino-2-oxopropyl phosphate + CO2 + NADH [RHEA:32275]
Step 5 of 5: pyridoxine 5'-phosphate synthase (EC 2.6.99.2). Genes: pdxJ (SAMN05421881_100915, A0A1H3ER24)
  3-amino-2-oxopropyl phosphate + 1-deoxy-D-xylulose 5-phosphate = pyridoxine 5'-phosphate + phosphate + 2 H2O + H(+) [RHEA:15265]

Pathway: pyridoxine 5'-phosphate biosynthesis (cofactor biosynthesis) in Nitrosomonas halophila.
